Phytohormone action > abscisic acid > biosynthesis > neoxanthin biosynthesis cofactor (NXD1)
Oryza sativa Kitaake, MapMan bin assignment (PLAZA 5.0)

Identifier: 11.1.1.3
Parent bin: Phytohormone action > abscisic acid > biosynthesis

Genes assigned to this bin (1):
- OsKitaake10g147900
